# Lipid metabolism > glycerolipid biosynthesis > phosphatidylethanolamine > mitochondrial phosphatidylserine decarboxylation pathway

Organism: Pisum sativum
Source: MapMan bin assignment (PLAZA 5.0)

Lipid metabolism > glycerolipid biosynthesis > phosphatidylethanolamine > mitochondrial phosphatidylserine decarboxylation pathway > phosphatidylserine-transfer-dependent route (2):
Psat5g287440, Psat5g035560

Lipid metabolism > glycerolipid biosynthesis > phosphatidylethanolamine > mitochondrial phosphatidylserine decarboxylation pathway > membrane juxtaposition-dependent route (3):
Psat0s680g0080, Psat1g003360, Psat7g053360

Lipid metabolism > glycerolipid biosynthesis > phosphatidylethanolamine > mitochondrial phosphatidylserine decarboxylation pathway > phosphatidylserine decarboxylase (1):
Psat2g176840

Identifier: 5.2.4.3
Parent bin: Lipid metabolism > glycerolipid biosynthesis > phosphatidylethanolamine
Child terms with annotated genes: Lipid metabolism > glycerolipid biosynthesis > phosphatidylethanolamine > mitochondrial phosphatidylserine decarboxylation pathway > phosphatidylserine-transfer-dependent route (2); Lipid metabolism > glycerolipid biosynthesis > phosphatidylethanolamine > mitochondrial phosphatidylserine decarboxylation pathway > membrane juxtaposition-dependent route (3); Lipid metabolism > glycerolipid biosynthesis > phosphatidylethanolamine > mitochondrial phosphatidylserine decarboxylation pathway > phosphatidylserine decarboxylase (1)
